D-phenylglycine degradation in Roseitalea porphyridii
Subsystem of Roseitalea-porphyridii (paromita98/RECONSTRUCTION-OF-GENOME-SCALE-METABOLIC-MODEL), a genome-scale metabolic model of Roseitalea porphyridii. It holds 9 reactions and 13 genes.

1. benzoylformate carboxy-lyase (benzaldehyde-forming), EC 4.1.1.7
   H+ + Benzoylformate => CO2 + Benzaldehyde  (cytosol)
   KEGG R01764; MetaNetX MNXR107162

2. Benzaldehyde:NAD+ oxidoreductase, EC 1.2.1.29
   H2O + NAD + Benzaldehyde <=> 2 H+ + NADH + Benzoate  (cytosol)
   Genes: NZ_CP036532_1_1265301_1263973 or NZ_CP036532_1_2038231_2039670 or NZ_CP036532_1_2249264_2247795 or NZ_CP036532_1_2905048_2906472 or NZ_CP036532_1_3283730_3282297 or NZ_CP036532_1_577726_579150 or NZ_CP036532_1_674097_675524 or NZ_CP036532_1_830646_829294
   KEGG R01419, R01486; MetaNetX MNXR96365

3. D-4-Hydroxyphenylglycine:2-oxoglutarate aminotransferase, EC 2.6.1.72
   2-Oxoglutarate + D-4-Hydroxyphenylglycine <=> L-Glutamate + 4-Hydroxybenzoylformate  (cytosol)
   KEGG R04234; MetaNetX MNXR108749

4. 4-Hydroxybenzoylformate carboxy-lyase, EC 4.1.1.7
   H+ + 4-Hydroxybenzoylformate => CO2 + p-Hydroxybenzaldehyde  (cytosol)
   KEGG R02672; MetaNetX MNXR107657

5. 4-hydroxybenzaldehyde:NAD+ oxidoreductase, EC 1.2.1.28
   H2O + NAD + p-Hydroxybenzaldehyde <=> 2 H+ + NADH + 4-Hydroxybenzoate  (cytosol)
   Genes: NZ_CP036532_1_1265319_1264015 or NZ_CP036532_1_2249264_2247795 or NZ_CP036532_1_2905048_2906472 or NZ_CP036532_1_3247791_3246301 or NZ_CP036532_1_3283730_3282297 or NZ_CP036532_1_674088_675524 or NZ_CP036532_1_830646_829276
   KEGG R01293; MetaNetX MNXR105209

6. p-Methylbenzaldehyde:NADP+ oxidoreductase, EC 1.2.1.7
   H2O + NADP + p-Tolualdehyde <=> 2 H+ + NADPH + Toluate  (cytosol)
   Genes: NZ_CP036532_1_1265319_1264015 or NZ_CP036532_1_2249264_2247795 or NZ_CP036532_1_2905048_2906472 or NZ_CP036532_1_3110054_3108669 or NZ_CP036532_1_3283730_3282297 or NZ_CP036532_1_674088_675524 or NZ_CP036532_1_830646_829276
   KEGG R05289; MetaNetX MNXR109459

7. rxn03934, EC 1.2.1.7
   H2O + NADP + o-Tolualdehyde <=> 2 H+ + NADPH + o-Toluate  (cytosol)
   Genes: NZ_CP036532_1_1265319_1264015 or NZ_CP036532_1_2249264_2247795 or NZ_CP036532_1_2905048_2906472 or NZ_CP036532_1_3110054_3108669 or NZ_CP036532_1_3283730_3282297 or NZ_CP036532_1_674088_675524 or NZ_CP036532_1_830646_829276
   KEGG R05663; MetaNetX MNXR109745

8. rxn03935, EC 1.2.1.7
   H2O + NADP + m-Tolualdehyde <=> 2 H+ + NADPH + m-toluate  (cytosol)
   Genes: NZ_CP036532_1_1265319_1264015 or NZ_CP036532_1_2249264_2247795 or NZ_CP036532_1_2905048_2906472 or NZ_CP036532_1_3110054_3108669 or NZ_CP036532_1_3283730_3282297 or NZ_CP036532_1_674088_675524 or NZ_CP036532_1_830646_829276
   KEGG R05664; MetaNetX MNXR109746

9. 3-hydroxybenzaldehyde:NAD+ oxidoreductase, EC 1.2.1.28
   H2O + NAD + 3-Hydroxybenzaldehyde <=> 2 H+ + NADH + 3-Hydroxybenzoate  (cytosol)
   Genes: NZ_CP036532_1_1265319_1264015 or NZ_CP036532_1_2249264_2247795 or NZ_CP036532_1_2905048_2906472 or NZ_CP036532_1_3247791_3246301 or NZ_CP036532_1_3283730_3282297 or NZ_CP036532_1_674088_675524 or NZ_CP036532_1_830646_829276
   KEGG R07667; MetaNetX MNXR111262

Genes: NZ_CP036532_1_1265319_1264015, NZ_CP036532_1_2249264_2247795, NZ_CP036532_1_2905048_2906472, NZ_CP036532_1_3247791_3246301, NZ_CP036532_1_3283730_3282297, NZ_CP036532_1_674088_675524, NZ_CP036532_1_830646_829276, NZ_CP036532_1_1265301_1263973, NZ_CP036532_1_2038231_2039670, NZ_CP036532_1_577726_579150, NZ_CP036532_1_674097_675524, NZ_CP036532_1_830646_829294, NZ_CP036532_1_3110054_3108669